L-proline biosynthesis in Fontibacillus phaseoli

Class: Amino-acid biosynthesis. Proteins placed by automatic annotation (unreviewed entries).

Sub-pathway: L-glutamate 5-semialdehyde from L-glutamate
Step 1 of 2: glutamate 5-kinase (EC 2.7.2.11). Genes: proB (DFP94_101954, A0A369BRY1)
  L-glutamate + ATP = L-glutamyl 5-phosphate + ADP [RHEA:14877]
Step 2 of 2: glutamate-5-semialdehyde dehydrogenase (EC 1.2.1.41). Genes: proA (DFP94_101952, A0A369BQN5)
  L-glutamate 5-semialdehyde + phosphate + NADP(+) = L-glutamyl 5-phosphate + NADPH + H(+) [RHEA:19541]

Sub-pathway: L-proline from L-glutamate 5-semialdehyde
Step 1 of 1: pyrroline-5-carboxylate reductase (EC 1.5.1.2). Genes: proC (DFP94_101951, A0A369BUR9)
  L-proline + NAD(+) = (S)-1-pyrroline-5-carboxylate + NADH + 2 H(+) [RHEA:14105]
  L-proline + NADP(+) = (S)-1-pyrroline-5-carboxylate + NADPH + 2 H(+) [RHEA:14109]
Step 1 of 1: pyrroline-5-carboxylate reductase (EC 1.5.1.2). Genes: proC (DFP94_101940, A0A369BP80), proC (DFP94_101300, A0A369BQI1)
  L-proline + NADP(+) = (S)-1-pyrroline-5-carboxylate + NADPH + 2 H(+) [RHEA:14109]
  L-proline + NAD(+) = (S)-1-pyrroline-5-carboxylate + NADH + 2 H(+) [RHEA:14105]
